One subsystem of EMBL GEMs Porphyromonas levii DSM 23370, a genome-scale metabolic model of Porphyromonas levii DSM 23370: 3 reactions and 1 gene.
The model file names no subsystems; reactions are grouped by the subsystem or pathway that their identifiers have in BiGG, VMH, KEGG or MetaCyc, so a group may be only a fragment of its pathway.

1. Mannase
   H2O + Mannotetraose => D-Mannose + Mannotriose (beta-1,4)  (cytosol)
   Genes: WP_018359017.1

2. Mannase
   H2O + Mannotriose (beta-1,4) => D-Mannose + Mannobiose (beta-1,4)  (cytosol)
   Genes: WP_018359017.1

3. Mannase
   H2O + Mannobiose (beta-1,4) => 2 D-Mannose  (cytosol)
   Genes: WP_018359017.1

Subsystem: Mannan Metabolism